Protein translocation > chloroplast > inner envelope Sec2 post-import insertion system > component SecE2
Punica granatum, MapMan bin assignment (PLAZA 5.0)

Identifier: 23.1.4.3
Parent bin: Protein translocation > chloroplast > inner envelope Sec2 post-import insertion system

Genes assigned to this bin (1):
- PGR042G2321
